Organism: Arenimonas oryziterrae DSM 21050 = YC6267. Proteins placed by automatic annotation (unreviewed entries).

Sub-pathway: 5-aminolevulinate from L-glutamyl-tRNA(Glu)
Step 1 of 2: glutamyl-tRNA reductase (EC 1.2.1.70). Genes: hemA (N789_08605, A0A091AXC8)
  (S)-4-amino-5-oxopentanoate + tRNA(Glu) + NADP(+) = L-glutamyl-tRNA(Glu) + NADPH + H(+) [RHEA:12344]
Step 2 of 2: glutamate-1-semialdehyde 2,1-aminomutase (EC 5.4.3.8). Genes: hemL (N789_14030, A0A091AT16)
  (S)-4-amino-5-oxopentanoate = 5-aminolevulinate [RHEA:14265]

Sub-pathway: coproporphyrinogen-III from 5-aminolevulinate
Step 1 of 4: porphobilinogen synthase (EC 4.2.1.24). Genes: N789_06945 (A0A091AXX8)
  2 5-aminolevulinate = porphobilinogen + 2 H2O + H(+) [RHEA:24064]
Step 2 of 4: hydroxymethylbilane synthase (EC 2.5.1.61). Genes: hemC (N789_06435, A0A091AUU0)
  4 porphobilinogen + H2O = hydroxymethylbilane + 4 NH4(+) [RHEA:13185]
Step 3 of 4: uroporphyrinogen-III synthase (EC 4.2.1.75). Genes: N789_07200 (A0A091AXK8)
  hydroxymethylbilane = uroporphyrinogen III + H2O [RHEA:18965]
Step 4 of 4: uroporphyrinogen decarboxylase (EC 4.1.1.37). Genes: hemE (N789_09205, A0A091AW14)
  uroporphyrinogen III + 4 H(+) = coproporphyrinogen III + 4 CO2 [RHEA:19865]

Sub-pathway: protoporphyrinogen-IX from coproporphyrinogen-III (AdoMet route)
Step 1 of 1: coproporphyrinogen dehydrogenase (EC 1.3.98.3). Genes: N789_02965 (A0A091AZZ7)
  coproporphyrinogen III + 2 S-adenosyl-L-methionine = protoporphyrinogen IX + 2 5'-deoxyadenosine + 2 L-methionine + 2 CO2 [RHEA:15425]

Sub-pathway: protoporphyrinogen-IX from coproporphyrinogen-III (O2 route)
Step 1 of 1: coproporphyrinogen oxidase (EC 1.3.3.3). Genes: hemF (N789_06845, A0A091AXV5)
  coproporphyrinogen III + O2 + 2 H(+) = protoporphyrinogen IX + 2 CO2 + 2 H2O [RHEA:18257]

Sub-pathway: protoporphyrin-IX from protoporphyrinogen-IX
Step 1 of 1. Genes: N789_02110 (A0A091AZU5)
  protoporphyrinogen IX + 3 A = protoporphyrin IX + 3 AH2 [RHEA:62000]

Pathway: protoporphyrin-IX biosynthesis (porphyrin-containing compound metabolism) in Arenimonas oryziterrae DSM 21050 = YC6267.
